Type IVB secretion/DNA transfer system in Desulfobulbus oralis HOT041ORNL

Genome GCF_002952055.1 (Thermodesulfobacteriota); 1 of 7 orthologous groups present.

- DotG, Type IVB secretion/DNA transfer system protein DotG/IcmE, contains pentapeptide repeats (COG1357): CAY53_RS13765 (WP_219842645.1, 443 aa)
Not found in this genome: DotC (COG6034), DotD (COG6035), DotE (COG6036), DotF (COG6037), DotH (COG6038), DotN (COG6039)
